Organism: Homo sapiens

Components:
- ATE1 (Arginyl-tRNA--protein transferase 1, UniProt O95260)
- GAST (Gastrin, UniProt P01350)
- QKI (KH domain-containing RNA-binding protein QKI, UniProt Q96PU8)
- GPA33 (Cell surface A33 antigen, UniProt Q99795)
- REG4 (Regenerating islet-derived protein 4, UniProt Q9BYZ8)

hu.MAP: huMAP3_11351.1
Evidence: machine learning method evidence used in automatic assertion (ECO:0008004)

Complex: Predicted complex ATE1-GAST-GPA33-QKI and others
Complex Portal accession: CPX-23837